Organism: Photobacterium proteolyticum. Proteins placed by automatic annotation (unreviewed entries).

Sub-pathway: 3-deoxy-D-manno-octulosonate from D-ribulose 5-phosphate
Step 2 of 3: 3-deoxy-8-phosphooctulonate synthase (EC 2.5.1.55). Genes: kdsA (BIT28_00360, A0A1Q9GTK9)
  D-arabinose 5-phosphate + phosphoenolpyruvate + H2O = 3-deoxy-alpha-D-manno-2-octulosonate-8-phosphate + phosphate [RHEA:14053]

Pathway: 3-deoxy-D-manno-octulosonate biosynthesis (carbohydrate biosynthesis) in Photobacterium proteolyticum.
